Ligand: epha6
Organism: Danio rerio

Receptors in cell-cell communication lists:
1. efna1b: listed by ConnectomeDB2025; inferred from the human pair; PMID 22568954
2. efna2a: listed by ConnectomeDB2025; inferred from the human pair; PMID 22568954
3. efna3b: listed by ConnectomeDB2025; inferred from the human pair; PMID 22568954
4. efna4: listed by ConnectomeDB2025; inferred from the human pair; PMID 22568954
5. efna5b (Ephrin-A5b): listed by ConnectomeDB2025; inferred from the human pair; PMID 22568954